Arginine and proline metabolism - Paenibacillus odorifer
KEGG pathway pod00330
Organism: Paenibacillus odorifer (Prokaryotes > Bacteria > Bacilli > Paenibacillus)
Projected from a reference pathway through KEGG orthologs, so not all of it need apply to this organism.
Class: Metabolism > Amino acid metabolism

## Proline biosynthesis, glutamate => proline (module M00015, complete in this genome)
Step 1: L-Glutamate => L-Glutamyl 5-phosphate. ATP + L-Glutamate <=> ADP + L-Glutamyl 5-phosphate (R00239, EC 2.7.2.11). Catalysed by glutamate 5-kinase: PODO_20335.
Step 2: L-Glutamyl 5-phosphate => L-Glutamate 5-semialdehyde. L-Glutamate 5-semialdehyde + Orthophosphate + NADP+ <=> L-Glutamyl 5-phosphate + NADPH + H+ (R03313, EC 1.2.1.41). Catalysed by glutamate-5-semialdehyde dehydrogenase: proA (PODO_20340).
Step 3: L-Glutamate 5-semialdehyde <=> (S)-1-Pyrroline-5-carboxylate. L-Glutamate 5-semialdehyde <=> (S)-1-Pyrroline-5-carboxylate + H2O (R03314). Non-enzymatic.
Step 4: (S)-1-Pyrroline-5-carboxylate <=> L-Proline. L-Proline + NADP+ <=> (S)-1-Pyrroline-5-carboxylate + NADPH + H+ (R01251, EC 1.5.1.2). Catalysed by pyrroline-5-carboxylate reductase: PODO_20345, PODO_18845.

## Polyamine biosynthesis, arginine => agmatine => putrescine => spermidine (module M00133, partly present)
Step 1: L-Arginine => Agmatine. L-Arginine <=> Agmatine + CO2 (R00566, EC 4.1.1.19). Catalysed by arginine decarboxylase: PODO_12090.
Step 2: Agmatine => Putrescine. Reaction R01157. No gene is listed for this step.
Step 3: New starting compound: S-Adenosyl-L-methionine => S-Adenosylmethioninamine. Reaction R00178. No gene is listed for this step.
Step 4: S-Adenosylmethioninamine + Putrescine => Spermidine. S-Adenosylmethioninamine + Putrescine <=> 5'-Methylthioadenosine + Spermidine (R01920, EC 2.5.1.16). Catalysed by spermidine synthase: PODO_04220.

## Further reactions
N4-Acetylaminobutanal => 4-Acetamidobutanoate. N4-Acetylaminobutanal + NAD+ + H2O <=> 4-Acetamidobutanoate + NADH + H+ (R05050, EC 1.2.1.3). Catalysed by aldehyde dehydrogenase (NAD+): PODO_29355.
(S)-1-Pyrroline-5-carboxylate <=> L-Proline. L-Proline + NAD+ <=> (S)-1-Pyrroline-5-carboxylate + NADH + H+ (R01248, EC 1.5.1.2). Catalysed by pyrroline-5-carboxylate reductase: PODO_20345, PODO_18845.
N(omega)-Hydroxyarginine => Nitric oxide. 2 N(omega)-Hydroxyarginine + Reduced flavodoxin + 2 Oxygen <=> 2 L-Citrulline + 2 Nitric oxide + Oxidized flavodoxin + 2 H2O (R11713, EC 1.14.14.47). Catalysed by nitric-oxide synthase, bacterial: PODO_29720.
4-Guanidinobutanamide => 4-Guanidinobutanoate. 4-Guanidinobutanamide + H2O <=> 4-Guanidinobutanoate + Ammonia (R03180, EC 3.5.1.4). Catalysed by amidase: PODO_05260, PODO_04390, PODO_22185, PODO_07910.
L-Arginine => N(omega)-Hydroxyarginine. 2 L-Arginine + 2 Reduced flavodoxin + 2 Oxygen <=> 2 N(omega)-Hydroxyarginine + 2 Oxidized flavodoxin + 2 H2O (R11712, EC 1.14.14.47). Catalysed by nitric-oxide synthase, bacterial: PODO_29720.
Agmatine => N-Carbamoylputrescine. Agmatine + H2O <=> N-Carbamoylputrescine + Ammonia (R01416, EC 3.5.3.12). Catalysed by agmatine deiminase: PODO_01640.
N-Carbamoylputrescine => Putrescine. N-Carbamoylputrescine + H2O <=> Putrescine + CO2 + Ammonia (R01152, EC 3.5.1.53). Catalysed by N-carbamoylputrescine amidase: PODO_01645.
4-Aminobutyraldehyde => 4-Aminobutanoate. 4-Aminobutyraldehyde + NADP+ + H2O <=> 4-Aminobutanoate + NADPH + H+ (R01986, EC 1.2.1.3). Catalysed by aldehyde dehydrogenase (NAD+): PODO_29355.
4-Aminobutyraldehyde => 4-Aminobutanoate. 4-Aminobutyraldehyde + NAD+ + H2O <=> 4-Aminobutanoate + NADH + H+ (R02549, EC 1.2.1.3). Catalysed by aldehyde dehydrogenase (NAD+): PODO_29355.
Carboxyspermidine => Spermidine. Carboxyspermidine <=> Spermidine + CO2 (R09081, EC 4.1.1.96). Catalysed by carboxynorspermidine decarboxylase: PODO_09895.
L-1-Pyrroline-3-hydroxy-5-carboxylate => Hydroxyproline. Hydroxyproline + NAD+ <=> L-1-Pyrroline-3-hydroxy-5-carboxylate + NADH + H+ (R03291, EC 1.5.1.2). Catalysed by pyrroline-5-carboxylate reductase: PODO_20345, PODO_18845.
L-1-Pyrroline-3-hydroxy-5-carboxylate => Hydroxyproline. Hydroxyproline + NADP+ <=> L-1-Pyrroline-3-hydroxy-5-carboxylate + NADPH + H+ (R03293, EC 1.5.1.2). Catalysed by pyrroline-5-carboxylate reductase: PODO_20345, PODO_18845.
Carboxynorspermidine => Norspermidine. Carboxynorspermidine <=> Norspermidine + CO2 (R09082, EC 4.1.1.96). Catalysed by carboxynorspermidine decarboxylase: PODO_09895.

## Modules complete in this genome
Proline biosynthesis, glutamate => proline (M00015)
